Pathway: Folate transport and metabolism - Nocardioides renjunii
KEGG pathway nrn04981
Organism: Nocardioides renjunii (Prokaryotes > Bacteria > Actinomycetota > Nocardioides)
Genes are placed on KEGG's reference pathway by orthology. The organism may not use every step.
Only part of this genome's gene assignments is listed here.
Class: Organismal Systems > Digestive system

Genes:
  mmuM (SHK17_10185): homocysteine S-methyltransferase [K00547; EC 2.1.1.10]
  metH (SHK17_09855): methionine synthase [K00548; EC 2.1.1.13]
  SHK17_08885: glycine hydroxymethyltransferase [K00600; EC 2.1.2.1]
